Aminoacyl-tRNA biosynthesis in Mycoplasma leachii (strain DSM 21131 / NCTC 10133 / N29 / PG50)
Subsystem of Path2Models BMID000000141686, a genome-scale metabolic model of Mycoplasma leachii (strain DSM 21131 / NCTC 10133 / N29 / PG50). It holds 26 reactions and 46 genes.
The model assigns no subsystems; reactions are grouped by the KEGG pathway of their KEGG reaction, so a group may be only a fragment of its pathway. Arrows are two-way because the pipeline did not curate directions.

- (6S)-5,6,7,8-tetrahydrofolate + N-formylmethionyl-tRNA(fMet) <=> 10-formyltetrahydrofolate(2-) + Met-tRNA(Met) in the intracellular. 10-Formyltetrahydrofolate:L-methionyl-tRNA N-formyltransferase (EC 2.1.2.9), encoded by MSB_A0535.
- H(+) + diphosphate(3-) + AMP + Met-tRNA(Met) <=> ATP + L-methionine zwitterion + tRNA(Met) in the intracellular. L-Methionine:tRNAMet ligase (AMP-forming) (EC 6.1.1.10), encoded by MSB_A0075 or MetaCyc_GC0N_74_MONOMER.
- H(+) + ATP + L-cysteine zwitterion + tRNA(Cys) <=> diphosphate(3-) + AMP + L-cysteinyl-tRNA(Cys) in the intracellular. L-Cysteine:tRNA(Cys) ligase (AMP-forming) (EC 6.1.1.16), encoded by MSB_A0154 or MetaCyc_GC0N_152_MONOMER.
- H(+) + diphosphate(3-) + AMP + L-isoleucyl-tRNA(Ile) <=> L-isoleucine zwitterion + ATP + tRNA(Ile) in the intracellular. L-Isoleucine:tRNA(Ile) ligase (AMP-forming) (EC 6.1.1.5), encoded by MSB_A0407 or MetaCyc_GC0N_404_MONOMER.
- H(+) + diphosphate(3-) + AMP + Asn-tRNA(Asn) <=> L-asparagine zwitterion + ATP + tRNA(Asn) in the intracellular. L-Asparagine:tRNA(Asn) ligase (AMP-forming) (EC 6.1.1.22), encoded by MSB_A0869 or MetaCyc_GC0N_864_MONOMER.
- ATP + L-aspartate(1-) + tRNA(Asn) <=> diphosphate(3-) + AMP + L-aspartyl-tRNA(Asn) in the intracellular. L-Aspartate:tRNAAsp ligase (AMP-forming) (EC 6.1.1.-, 6.1.1.23), encoded by MetaCyc_GC0N_864_MONOMER.
- ATP + L-aspartate(1-) + tRNA(Asp) <=> diphosphate(3-) + AMP + L-aspartyl-tRNA(Asn) in the intracellular. L-Aspartate:tRNA(Asp) ligase (AMP-forming) (EC 6.1.1.12, 6.1.1.23), encoded by MSB_A0337 or MSB_A0558 or MetaCyc_GC0N_335_MONOMER.
- H2O + ATP + L-glutamine zwitterion + L-aspartyl-tRNA(Asn) <=> 2 H(+) + ADP + L-glutamate + Asn-tRNA(Asn) + phosphate in the intracellular. Asp-tRNA(Asn):L-glutamine amido-ligase (ADP-forming) (EC 6.3.5.6), encoded by MSB_A0735 or MSB_A0736 or MSB_A0737 or MetaCyc_GC0N_733_MONOMER.
- H2O + ATP + L-glutamine zwitterion + L-glutamyl-tRNA(Glu) <=> 2 H(+) + ADP + L-glutamate + Gln-tRNA(Gln) + phosphate in the intracellular. Glu-tRNA(Gln):L-glutamine amido-ligase(ADP-forming) (EC 6.3.5.7), encoded by MSB_A0735 or MSB_A0736 or MSB_A0737 or MetaCyc_GC0N_733_MONOMER.
- H(+) + diphosphate(3-) + AMP + Gln-tRNA(Gln) <=> ATP + L-glutamine zwitterion + tRNA(Gln) in the intracellular. L-Glutamine:tRNA(Gln) ligase (AMP-forming) (EC 6.1.1.18), no gene assigned.
- H(+) + ATP + tRNA(Gln) + L-glutamate <=> diphosphate(3-) + AMP + L-glutamyl-tRNA(Glu) in the intracellular. L-Glutamate:tRNA(Gln) ligase (AMP-forming) (EC 6.1.1.24), encoded by MSB_A0178 or MetaCyc_GC0N_176_MONOMER.
- ATP + L-glutamate + tRNA(Glu) <=> diphosphate(3-) + AMP + L-glutamyl-tRNA(Glu) in the intracellular. L-glutamate:tRNA(Glu) ligase (AMP-forming) (EC 6.1.1.17, 6.1.1.24), encoded by MSB_A0178 or MetaCyc_GC0N_176_MONOMER.
- H(+) + diphosphate(3-) + AMP + L-histidyl-tRNA(His) <=> L-histidine zwitterion + ATP + tRNA(His) in the intracellular. L-Histidine:tRNA(His) ligase (AMP-forming) (EC 6.1.1.21), encoded by MSB_A0338 or MetaCyc_GC0N_336_MONOMER.
- H(+) + diphosphate(3-) + AMP + L-phenylalanyl-tRNA(Phe) <=> ATP + tRNA(Phe) + L-phenylalanine in the intracellular. L-Phenylalanine:tRNA(Ala) ligase (AMP-forming) (EC 6.1.1.20), encoded by MSB_A0397 or MSB_A0398 or MetaCyc_GC0N_394_MONOMER or MetaCyc_GC0N_395_MONOMER.
- 2 H(+) + diphosphate(3-) + AMP + Arg-tRNA(Arg) <=> ATP + L-argininium(1+) + tRNA(Arg) in the intracellular. L-Arginine:tRNA(Arg) ligase (AMP-forming) (EC 6.1.1.19), encoded by MSB_A0390 or MetaCyc_GC0N_388_MONOMER.
- H(+) + diphosphate(3-) + AMP + glycyl-tRNA(Gly) <=> glycine + ATP + tRNA(Gly) in the intracellular. glycine:tRNA(Gly) ligase (AMP-forming) (EC 6.1.1.14), encoded by MSB_A0519 or MetaCyc_GC0N_515_MONOMER.
- H(+) + diphosphate(3-) + AMP + L-seryl-tRNA(Ser) <=> ATP + L-serine + tRNA(Ser) in the intracellular. L-Serine:tRNA(Ser) ligase (AMP-forming) (EC 6.1.1.11), encoded by MSB_A0886 or MetaCyc_GC0N_880_MONOMER.
- H(+) + ATP + L-serine + tRNA(Sec) <=> diphosphate(3-) + AMP + L-seryl-tRNA(Sec) in the intracellular. L-serine:tRNASec ligase (AMP-forming) (EC 6.1.1.11), encoded by MSB_A0886 or MetaCyc_GC0N_880_MONOMER.
- H(+) + diphosphate(3-) + AMP + L-valyl-tRNA(Val) <=> L-valine zwitterion + ATP + tRNA(Val) in the intracellular. L-Valine:tRNAVal ligase (AMP-forming) (EC 6.1.1.9), encoded by MSB_A0309 or MetaCyc_GC0N_307_MONOMER.
- H(+) + diphosphate(3-) + AMP + Ala-tRNA(Ala) <=> ATP + L-alanine zwitterion + tRNA(Ala) in the intracellular. L-Alanine:tRNA(Ala) ligase (AMP-forming) (EC 6.1.1.7), encoded by MSB_A0210 or MetaCyc_GC0N_208_MONOMER.
- H(+) + ATP + L-lysinium(1+) + MNXM95609 <=> diphosphate(3-) + AMP + L-lysyl-tRNA(Lys) in the intracellular. L-Lysine:tRNALys ligase (AMP-forming) (EC 6.1.1.6), encoded by MSB_A0883 or MetaCyc_GC0N_877_MONOMER.
- H(+) + diphosphate(3-) + AMP + Leu-tRNA(Leu) <=> L-leucine zwitterion + ATP + tRNA(Leu) in the intracellular. L-Leucine:tRNA(Leu) ligase (AMP-forming) (EC 6.1.1.4), encoded by MSB_A0676 or MetaCyc_GC0N_672_MONOMER.
- H(+) + diphosphate(3-) + AMP + L-threonyl-tRNA(Thr) <=> L-threonine zwitterion + ATP + tRNA(Thr) in the intracellular. L-Threonine:tRNA(Thr) ligase (AMP-forming) (EC 6.1.1.3), encoded by MSB_A0270 or MetaCyc_GC0N_268_MONOMER.
- H(+) + diphosphate(3-) + AMP + L-tryptophyl-tRNA(Trp) <=> ATP + tRNA(Trp) + L-tryptophan zwitterion in the intracellular. L-Tryptophan -tRNA(Trp) ligase (AMP-forming) (EC 6.1.1.2), encoded by MSB_A0356 or MetaCyc_GC0N_354_MONOMER.
- H(+) + diphosphate(3-) + AMP + L-tyrosyl-tRNA(Tyr) <=> ATP + L-tyrosine zwitterion + tRNA(Tyr) in the intracellular. L-Tyrosine:tRNA(Tyr) ligase (AMP-forming) (EC 6.1.1.1), encoded by MSB_A0654 or MetaCyc_GC0N_650_MONOMER.
- H(+) + diphosphate(3-) + AMP + L-prolyl-tRNA(Pro) <=> L-proline + ATP + tRNA(Pro) in the intracellular. L-proline:tRNA(Pro) ligase (AMP-forming) (EC 6.1.1.15), encoded by MSB_A0332 or MetaCyc_GC0N_330_MONOMER.